Arachis hypogaea (part 4 of 4)
===================================

CBMnc+CBMnc (16): S245_069318 [XLU33252.1]; S245_024376 [XLU65167.1]; S245_052239 [XLU57591.1]; S245_010075 [XLU95723.1]; S245_052412 [XLU57764.1]; S245_006741 [XLU92389.1]; S245_060273 [XLU24207.1]; S245_064382 [XLU28316.1]; S245_027728 [XLU68675.1]; S245_012107 [XLU97767.1]; S245_047574 [XLU52926.1]; S245_001605 [XLU78184.1]; S245_045421 [XLU50607.1]; S245_037117 [XLU42303.1]; S245_018075 [XLV03738.1]; S245_034966 [XLU75913.1]
CBMnc+GH10 (3): S245_007124 [XLU92772.1]; S245_042808 [XLU47994.1]; S245_042831 [XLU48017.1]